MapMan bin: Protein translocation > nucleus > nucleocytoplasmic transport > nuclear pore complex (NPC) > transmembrane ring > nucleoporin (NDC1)
Species: Vaccinium macrocarpon
Database: MapMan bin assignment (PLAZA 5.0)
Identifier: 23.5.1.1.4.2
Parent bin: Protein translocation > nucleus > nucleocytoplasmic transport > nuclear pore complex (NPC) > transmembrane ring

Genes assigned to this bin (2):
- vmacro17738
- vmacro17739
